# Methane metabolism - Roseburia rectibacter
KEGG pathway rrk00680
Organism: Roseburia rectibacter (Prokaryotes > Bacteria > Clostridia > Roseburia)
Derived from the reference map by orthology, which does not show that the pathway is active here.
Class: Metabolism > Energy metabolism

[Serine biosynthesis, glycerate-3P => serine (module M00020, complete in this genome)]
1. 3-Phospho-D-glycerate => 3-Phosphonooxypyruvate. 3-Phospho-D-glycerate + NAD+ <=> 3-Phosphonooxypyruvate + NADH + H+ (R01513, EC 1.1.1.95). Catalysed by D-3-phosphoglycerate dehydrogenase / 2-oxoglutarate reductase: H8S51_012810.
2. 3-Phosphonooxypyruvate => O-Phospho-L-serine. O-Phospho-L-serine + 2-Oxoglutarate <=> 3-Phosphonooxypyruvate + L-Glutamate (R04173, EC 2.6.1.52). Catalysed by phosphoserine aminotransferase: serC (H8S51_012815).
3. O-Phospho-L-serine => L-Serine. O-Phospho-L-serine + H2O <=> L-Serine + Orthophosphate (R00582, EC 3.1.3.3). Catalysed by phosphoserine / homoserine phosphotransferase: thrH (H8S51_013410).

[Formaldehyde assimilation, ribulose monophosphate pathway (module M00345, partly present)]
1. D-Ribulose 5-phosphate + Formaldehyde => D-arabino-Hex-3-ulose 6-phosphate. Reaction R05338. No gene is listed for this step.
2. D-arabino-Hex-3-ulose 6-phosphate => D-Fructose 6-phosphate. Reaction R05339. No gene is listed for this step.
3. D-Fructose 6-phosphate => D-Fructose 1,6-bisphosphate. ATP + D-Fructose 6-phosphate <=> ADP + D-Fructose 1,6-bisphosphate (R00756, EC 2.7.1.11). Catalysed by 6-phosphofructokinase 1: pfkA (H8S51_013845); ATP-dependent phosphofructokinase / diphosphate-dependent phosphofructokinase: H8S51_014775, H8S51_000020.
4. D-Fructose 1,6-bisphosphate <=> D-Glyceraldehyde 3-phosphate. D-Fructose 1,6-bisphosphate <=> Glycerone phosphate + D-Glyceraldehyde 3-phosphate (R01068, EC 4.1.2.13). Catalysed by fructose-bisphosphate aldolase, class II: fba (H8S51_016480).

[Further reactions]
- Glycine => L-Serine. 5,10-Methylenetetrahydrofolate + Glycine + H2O <=> Tetrahydrofolate + L-Serine (R00945, EC 2.1.2.1). Catalysed by glycine hydroxymethyltransferase: H8S51_014805.
- 2-Phospho-D-glycerate <=> Phosphoenolpyruvate. 2-Phospho-D-glycerate <=> Phosphoenolpyruvate + H2O (R00658, EC 4.2.1.11). Catalysed by enolase 1/2/3: eno (H8S51_003260), eno (H8S51_006495).
- Acetate <=> Acetyl phosphate. ATP + Acetate <=> ADP + Acetyl phosphate (R00315, EC 2.7.2.1). Catalysed by acetate kinase: H8S51_006115.
- Acetyl phosphate <=> Acetyl-CoA. Acetyl-CoA + Orthophosphate <=> CoA + Acetyl phosphate (R00230, EC 2.3.1.8). Catalysed by phosphate acetyltransferase: pta (H8S51_000050).
- D-Fructose 1,6-bisphosphate => D-Fructose 6-phosphate. D-Fructose 1,6-bisphosphate + H2O <=> D-Fructose 6-phosphate + Orthophosphate (R00762, EC 3.1.3.11). Catalysed by fructose-1,6-bisphosphatase III: H8S51_012685.
- L-Serine => 5,10-Methylenetetrahydromethanopterin. L-Serine + 5,6,7,8-Tetrahydromethanopterin <=> 5,10-Methylenetetrahydromethanopterin + Glycine + H2O (R09099, EC 2.1.2.1). Catalysed by glycine hydroxymethyltransferase: H8S51_014805.
- 2-Phospho-D-glycerate <=> 3-Phospho-D-glycerate (R01518, EC 5.4.2.12). Catalysed by 2,3-bisphosphoglycerate-independent phosphoglycerate mutase: gpmI (H8S51_006615).
- Acetyl-CoA => Pyruvate. 2 Reduced ferredoxin + Acetyl-CoA + CO2 + 2 H+ <=> 2 Oxidized ferredoxin + Pyruvate + CoA (R01196, EC 1.2.7.1). Catalysed by pyruvate ferredoxin oxidoreductase alpha subunit: H8S51_000395; pyruvate ferredoxin oxidoreductase gamma subunit: H8S51_000390.

[Modules complete in this genome]
- Serine biosynthesis, glycerate-3P => serine (M00020)
